One subsystem of Gemmobacter-aquarius (paromita98/RECONSTRUCTION-OF-GENOME-SCALE-METABOLIC-MODEL), a genome-scale metabolic model of Paragemmobacter aquarius: 19 reactions and 13 genes.

- ATP + NAD => H+ + ADP + NADP in the cytosol. ATP:NAD+ 2'-phosphotransferase (EC 2.7.1.23), encoded by NZ_CP028918_1_2778850_2778098. KEGG R00104; MetaNetX MNXR101882.
- ATP + NADH => H+ + ADP + NADPH in the cytosol. ATP:NADH 2'-phosphotransferase (EC 2.7.1.86, 2.7.1.96), no gene assigned. KEGG R00105; MetaNetX MNXR106390.
- NADP + Isocitrate => CO2 + 2-Oxoglutarate + NADPH in the cytosol. Isocitrate:NADP+ oxidoreductase (decarboxylating) (EC 1.1.1.42), encoded by NZ_CP028918_1_2749880_2747688. KEGG R00267; MetaNetX MNXR100781.
- H2O + NADP + Acetaldehyde => 2 H+ + NADPH + Acetate in the cytosol. Acetaldehyde:NADP+ oxidoreductase (EC 1.2.1.4), encoded by NZ_CP028918_1_1433937_1432510 or NZ_CP028918_1_2025767_2024346 or NZ_CP028918_1_2453730_2452324 or NZ_CP028918_1_3376311_3377729 or NZ_CP028918_1_473640_475070 or NZ_CP028918_1_498125_499561 or NZ_CP028918_1_542245_540866 or NZ_CP028918_1_722576_724012. KEGG R00711; MetaNetX MNXR95750.
- NADP + D-glucose-6-phosphate <=> H+ + NADPH + 6-phospho-D-glucono-1-5-lactone in the cytosol. D-glucose-6-phosphate:NADP+ 1-oxidoreductase (EC 1.1.1.49), encoded by NZ_CP028918_1_1831538_1830111. KEGG R00835; MetaNetX MNXR99907.
- NADP + beta-D-Glucose 6-phosphate <=> H+ + NADPH + 6-phospho-D-glucono-1-5-lactone in the cytosol. beta-D-Glucose-6-phosphate:NADP+ 1-oxoreductase (EC 1.1.1.49), encoded by NZ_CP028918_1_1831538_1830111. KEGG R02736; MetaNetX MNXR99903.
- NADP + 6-O-phosphonato-alpha-D-glucopyranose <=> H+ + NADPH + 6-phospho-D-glucono-1-5-lactone in the cytosol. D-glucose-6-phosphate:NADP+ 1-oxidoreductase (EC 1.1.1.49), encoded by NZ_CP028918_1_1831538_1830111.
- NADP + Isocitrate <=> H+ + NADPH + Oxalosuccinate in the cytosol. Isocitrate:NADP+ oxidoreductase (decarboxylating) (EC 1.1.1.42), encoded by NZ_CP028918_1_2749880_2747688. KEGG R01899; MetaNetX MNXR105340.
- H+ + Oxalosuccinate => CO2 + 2-Oxoglutarate in the cytosol. oxalosuccinate carboxy-lyase (2-oxoglutarate-forming) (EC 1.1.1.42), encoded by NZ_CP028918_1_2749880_2747688. KEGG R00268; MetaNetX MNXR105305.
- NADP + D-threo-Isocitric acid <=> H+ + NADPH + Oxalosuccinate in the cytosol. Isocitrate:NADP+ oxidoreductase (EC 1.1.1.42), encoded by NZ_CP028918_1_2749880_2747688.
- NADP + D-erythro-Isocitric acid <=> H+ + NADPH + Oxalosuccinate in the cytosol. Isocitrate:NADP+ oxidoreductase (EC 1.1.1.42), encoded by NZ_CP028918_1_2749880_2747688.
- H2O + NADP + 6-Oxohexanoate <=> 2 H+ + NADPH + Adipate in the cytosol. 6-Oxohexanoate:NADP oxidoreductase (EC 1.2.1.4), encoded by NZ_CP028918_1_1433931_1432528 or NZ_CP028918_1_2453730_2452324 or NZ_CP028918_1_473640_475070 or NZ_CP028918_1_498095_499534 or NZ_CP028918_1_722576_724012. KEGG R05099; MetaNetX MNXR109317.
- NAD + GTP => H+ + NADP + GDP in the cytosol. NAD kinase (GTP) (EC 2.7.1.23), encoded by NZ_CP028918_1_2778850_2778098.
- NAD + dATP => H+ + NADP + dADP in the cytosol. NAD kinase (dATP) (EC 2.7.1.23), encoded by NZ_CP028918_1_2778850_2778098.
- NAD + dGTP => H+ + NADP + dGDP in the cytosol. NAD kinase (dGTP) (EC 2.7.1.23), encoded by NZ_CP028918_1_2778850_2778098.
- NAD + dCTP => H+ + NADP + dCDP in the cytosol. NAD kinase (dCTP) (EC 2.7.1.23), encoded by NZ_CP028918_1_2778850_2778098.
- NAD + TTP => H+ + NADP + dTDP in the cytosol. NAD kinase (dTTP) (EC 2.7.1.23), encoded by NZ_CP028918_1_2778850_2778098.
- NADP + D-threo-Isocitric acid => CO2 + 2-Oxoglutarate + NADPH in the cytosol. Isocitrate:NADP+ oxidoreductase (decarboxylating) (EC 1.1.1.42), encoded by NZ_CP028918_1_2749880_2747688.
- NADP + D-erythro-Isocitric acid => CO2 + 2-Oxoglutarate + NADPH in the cytosol. Isocitrate:NADP+ oxidoreductase (decarboxylating) (EC 1.1.1.42), encoded by NZ_CP028918_1_2749880_2747688.

Genes: NZ_CP028918_1_2778850_2778098, NZ_CP028918_1_2749880_2747688, NZ_CP028918_1_1433937_1432510, NZ_CP028918_1_2025767_2024346, NZ_CP028918_1_2453730_2452324, NZ_CP028918_1_3376311_3377729, NZ_CP028918_1_473640_475070, NZ_CP028918_1_498125_499561, NZ_CP028918_1_542245_540866, NZ_CP028918_1_722576_724012, NZ_CP028918_1_1831538_1830111, NZ_CP028918_1_1433931_1432528, NZ_CP028918_1_498095_499534

Subsystem: NAD/NADP-NADH/NADPH cytosolic interconversion (yeast)